A KEGG organism pathway
Organism: Mucilaginibacter celer (Prokaryotes > Bacteria > Bacteroidota > Mucilaginibacter)
Projected from a reference pathway through KEGG orthologs, so not all of it need apply to this organism.

Reactions:
- Trinitrotoluene => 4-Hydroxylamino-2,6-dinitrotoluene. Trinitrotoluene + 2 NADPH + 2 H+ <=> 4-Hydroxylamino-2,6-dinitrotoluene + 2 NADP+ + H2O (R08014, EC 1.-.-.-). Catalysed by N-ethylmaleimide reductase: HYN43_008795, HYN43_008805, HYN43_011095.
- Trinitrotoluene => 4-Hydroxylamino-2,6-dinitrotoluene. Trinitrotoluene + 2 NADH + 2 H+ <=> 4-Hydroxylamino-2,6-dinitrotoluene + 2 NAD+ + H2O (R08017, EC 1.-.-.-). Catalysed by N-ethylmaleimide reductase: HYN43_008795, HYN43_008805, HYN43_011095.
- Trinitrotoluene => 2-Hydroxylamino-4,6-dinitrotoluene. Trinitrotoluene + 2 NADH + 2 H+ <=> 2-Hydroxylamino-4,6-dinitrotoluene + 2 NAD+ + H2O (R08042, EC 1.-.-.-). Catalysed by N-ethylmaleimide reductase: HYN43_008795, HYN43_008805, HYN43_011095.

This pathway is Nitrotoluene degradation - Mucilaginibacter celer.
KEGG pathway muh00633
Class: Metabolism > Xenobiotics biodegradation and metabolism
